Nitrotoluene degradation - Yersinia pestis CO92 (biovar Orientalis)
KEGG pathway ype00633
Organism: Yersinia pestis CO92 (biovar Orientalis) (Prokaryotes > Bacteria > Enterobacteria > Yersinia)
Projected from a reference pathway through KEGG orthologs, so not all of it need apply to this organism.
Class: Metabolism > Xenobiotics biodegradation and metabolism

Reactions
  Trinitrotoluene => 4-Hydroxylamino-2,6-dinitrotoluene. Trinitrotoluene + 2 NADPH + 2 H+ <=> 4-Hydroxylamino-2,6-dinitrotoluene + 2 NADP+ + H2O (R08014, EC 1.-.-.-). Catalysed by N-ethylmaleimide reductase: YPO2379.
  Trinitrotoluene => 4-Hydroxylamino-2,6-dinitrotoluene. Trinitrotoluene + 2 NADH + 2 H+ <=> 4-Hydroxylamino-2,6-dinitrotoluene + 2 NAD+ + H2O (R08017, EC 1.-.-.-). Catalysed by N-ethylmaleimide reductase: YPO2379.
  Trinitrotoluene => 2-Hydroxylamino-4,6-dinitrotoluene. Trinitrotoluene + 2 NADH + 2 H+ <=> 2-Hydroxylamino-4,6-dinitrotoluene + 2 NAD+ + H2O (R08042, EC 1.-.-.-). Catalysed by N-ethylmaleimide reductase: YPO2379.

Compounds on the reference map, across all species
4-Cresol; (S)-Methylmalonate semialdehyde; 2,4-Dinitrotoluene; 2,4-Diaminotoluene; Trinitrotoluene; 4-Hydroxylamino-2,6-dinitrotoluene; 2-Hydroxylamino-4,6-dinitrotoluene; 4-Amino-2,6-dinitrotoluene; 2-Amino-4,6-dinitrotoluene; 2,4-Diamino-6-nitrotoluene; 2,6-Diamino-4-nitrotoluene; 2-Amino-4-nitrotoluene; 2,4-Diamino-6-hydroxylaminotoluene; 2,4,6-Triaminotoluene; 2,4,6-Trihydroxytoluene; 2,4-Dihydroxylamino-6-nitrotoluene; 4-Amino-2-hydroxylamino-6-nitrotoluene; 4,4',6,6'-Tetranitro-2,2'-azoxytoluene; 2,4',6,6'-Tetranitro-2',4-azoxytoluene; 2,2',6,6'-Tetranitro-4,4'-azoxytoluene; 2-Amino-5-hydroxyl-4-hydroxylamino-6-nitrotoluene; 4-Acetamido-2-amino-6-nitrotoluene; 4-Methyl-5-nitrocatechol; 2-Hydroxy-5-methylquinone; 2,4,5-Trihydroxytoluene; cis,cis-2,4-Dihydroxy-5-methyl-6-oxo-2,4-hexadienoate; 4-Amino-2-nitrotoluene

Related pathways
  Valine, leucine and isoleucine degradation; Toluene degradation
